Prostaglandin biosynthesis in Brugia malayi

Class: Lipid metabolism. Proteins placed by automatic annotation (unreviewed entries).

Member: prostaglandin-E synthase (EC 5.3.99.3). Genes: bma-pges-2 (Bm5344, A0A0K0JIJ4)
  prostaglandin H2 = prostaglandin E2 [RHEA:12893]
  prostaglandin H2 = (12S)-hydroxy-(5Z,8E,10E)-heptadecatrienoate + malonaldehyde [RHEA:48644]
